Lipid IV(A) biosynthesis in Gloeothece verrucosa PCC 7822

Class: Glycolipid biosynthesis. Proteins placed by automatic annotation (unreviewed entries).

Sub-pathway: lipid IV(A) from (3R)-3-hydroxytetradecanoyl-[acyl-carrier-protein] and UDP-N-acetyl-alpha-D-glucosamine
Step 1 of 6: acyl-[acyl-carrier-protein]--UDP-N-acetylglucosamine O-acyltransferase (EC 2.3.1.129). Genes: lpxA (Cyan7822_3226, E0UBW3)
  a (3R)-hydroxyacyl-[ACP] + UDP-N-acetyl-alpha-D-glucosamine = a UDP-3-O-[(3R)-3-hydroxyacyl]-N-acetyl-alpha-D-glucosamine + holo-[ACP] [RHEA:67812]
Step 2 of 6: UDP-3-O-acyl-N-acetylglucosamine deacetylase (EC 3.5.1.108). Genes: lpxC (Cyan7822_4265, E0U9Z1)
  a UDP-3-O-[(3R)-3-hydroxyacyl]-N-acetyl-alpha-D-glucosamine + H2O = a UDP-3-O-[(3R)-3-hydroxyacyl]-alpha-D-glucosamine + acetate [RHEA:67816]
